PpGpp biosynthesis in Nitrincola tapanii

Class: Purine metabolism. Proteins placed by automatic annotation (unreviewed entries).

Sub-pathway: ppGpp from GDP
Step 1 of 1: guanosine-3',5'-bis(diphosphate) 3'-diphosphatase (EC 3.1.7.2). Genes: E1H14_00035 (A0A5A9W5U3)
  guanosine 3',5'-bis(diphosphate) + H2O = GDP + diphosphate + H(+) [RHEA:14253]
